# Homologous recombination - Acidovorax facilis
KEGG pathway afac03440
Organism: Acidovorax facilis (Prokaryotes > Bacteria > Betaproteobacteria > Acidovorax)
Derived from the reference map by orthology, which does not show that the pathway is active here.
Only part of this genome's gene assignments is listed here.
Class: Genetic Information Processing > Replication and repair

Genes
pnp (ACN9MJ_18160): polyribonucleotide nucleotidyltransferase [K00962; EC 2.7.7.8]
ruvC (ACN9MJ_21000): crossover junction endodeoxyribonuclease RuvC [K01159; EC 3.1.21.10]
dnaB (ACN9MJ_18365): replicative DNA helicase [K02314; EC 5.6.2.3]
dnaG (ACN9MJ_17375): DNA primase [K02316; EC 2.7.7.101]
polA (ACN9MJ_19025): DNA polymerase I [K02335; EC 2.7.7.7]
dnaE (ACN9MJ_11255): DNA polymerase III subunit alpha [K02337; EC 2.7.7.7]
dnaN (ACN9MJ_00010): DNA polymerase III subunit beta [K02338; EC 2.7.7.7]
dnaX (ACN9MJ_16605): DNA polymerase III subunit gamma/tau [K02343; EC 2.7.7.7]
priB (ACN9MJ_18380): primosomal replication protein N [K02686]
ssb (ACN9MJ_24690): single-strand DNA-binding protein [K03111]
ruvB (ACN9MJ_03445): holliday junction DNA helicase RuvB [K03551; EC 5.6.2.4]
recA (ACN9MJ_24200): recombination protein RecA [K03553]
recX (ACN9MJ_24205): regulatory protein [K03565]
recO (ACN9MJ_18570): DNA repair protein RecO (recombination protein O) [K03584]
recN (ACN9MJ_05820): DNA repair protein RecN (Recombination protein N) [K03631]
recQ (ACN9MJ_01105): ATP-dependent DNA helicase RecQ [K03654; EC 5.6.2.4]
priA (ACN9MJ_22435): primosomal protein N' (replication factor Y) (superfamily II helicase) [K04066; EC 5.6.2.4]
recJ (ACN9MJ_06640): single-stranded-DNA-specific exonuclease [K07462; EC 3.1.-.-]
